Spermidine biosynthesis in Paenibacillus anaericanus

Class: Amine and polyamine biosynthesis. Proteins placed by automatic annotation (unreviewed entries).

Sub-pathway: spermidine from putrescine
Step 1 of 1: spermidine synthase (EC 2.5.1.16). Genes: speE (EJP82_24055, A0A433Y106)
  S-adenosyl 3-(methylsulfanyl)propylamine + putrescine = S-methyl-5'-thioadenosine + spermidine + H(+) [RHEA:12721]
